Organism: Saccharomonospora marina XMU15. Proteins placed by automatic annotation (unreviewed entries).

Sub-pathway: 5-oxo-4,5-dihydro-2-furylacetate from catechol
Step 3 of 3: muconolactone Delta-isomerase (EC 5.3.3.4). Genes: SacmaDRAFT_3607 (H5WYU9), SacmaDRAFT_3013 (H5X6M8)
  (S)-muconolactone = (4,5-dihydro-5-oxofuran-2-yl)-acetate [RHEA:12348]

Pathway: beta-ketoadipate pathway (aromatic compound metabolism) in Saccharomonospora marina XMU15.
